Pathway: Cationic antimicrobial peptide (CAMP) resistance - Staphylococcus piscifermentans
KEGG pathway spic01503
Organism: Staphylococcus piscifermentans (Prokaryotes > Bacteria > Bacilli > Staphylococcus)
Projected from a reference pathway through KEGG orthologs, so not all of it need apply to this organism.
Only part of this genome's gene assignments is listed here.
Class: Human Diseases > Drug resistance: antimicrobial

Cationic antimicrobial peptides (CAMPs) play an important role in host defense against microbial infection and are key components of the innate immune response. These are found among all classes of life ranging from prokaryotes to humans. In addition to the natural peptides, thousands of synthetic variants have been produced. CAMPs weaken the integrity of the bacterial inner and outer membranes and subsequently kill bacterial cells. On the other hand, bacteria have developed a number of mechanisms against CAMPs. These resistance mechanisms include decreased affinity to CAMPs by substitution of anionic cell surface constituents with cationic molecules; biosynthesis and crosslinking of cell envelope components; external trapping mechanisms that bind or neutralize the CAMPs by direct secretion of proteins, or the release of CAMPs binding molecules from the host cell surface; membrane efflux pumps; and production of peptidases.

Interactions and regulation (reference wiring, genes placed by orthology):
Key: -> activation, -| inhibition, => induced expression, =| repressed expression, --- binding, -+- dissociation, ..> indirect effect, -/- lost interaction, ... state change.
Polymyxin B (INN) -> graS
dltD --- dltB
SAMEA4384060_2212 [vraG] --- macB_4
dltC --- D-Alanine

Genes:
amiC (SAMEA4384060_1323): N-acetylmuramoyl-L-alanine amidase [K01448; EC 3.5.1.28]
dltA (SAMEA4384060_2034): D-alanine--poly(phosphoribitol) ligase subunit 1 [K03367; EC 6.1.1.13]
dltB (SAMEA4384060_2033): membrane protein involved in D-alanine export [K03739]
dltD (SAMEA4384060_2031): D-alanine transfer protein [K03740]
SAMEA4384060_1938: putative protease [K04771; EC 3.4.21.107]
dltC (SAMEA4384060_2032): D-alanine--poly(phosphoribitol) ligase subunit 2 [K14188; EC 6.1.1.13]
fmtC (SAMEA4384060_1576): phosphatidylglycerol lysyltransferase [K14205; EC 2.3.2.3]
graS (SAMEA4384060_2214): two-component system, OmpR family, sensor histidine kinase GraS [K19077; EC 2.7.13.3]
macB_4 (SAMEA4384060_2213): putative ABC transporter ATP-binding protein [K19079]
SAMEA4384060_2212: putative ABC transporter permease [K19080]

Modules complete in this genome:
Cationic antimicrobial peptide (CAMP) resistance, dltABCD operon (M00725)
Cationic antimicrobial peptide (CAMP) resistance, lysyl-phosphatidylglycerol (L-PG) synthase MprF (M00726)
